# Protein biosynthesis > aminoacyl-tRNA synthetase activities > phenylalanine-tRNA ligase

Organism: Durio zibethinus
Source: MapMan bin assignment (PLAZA 5.0)

Genes assigned to this bin (1):
- Duzib151G0861

Identifier: 17.2.15
Parent bin: Protein biosynthesis > aminoacyl-tRNA synthetase activities
